Transport in Faecalibacterium longum CLA-AA-H243
Subsystem of 2881271.3 (emmamglass/ProbioticsAndWomensHealth), a genome-scale metabolic model of Faecalibacterium longum CLA-AA-H243. It holds 40 reactions.
The model file names no subsystems; reactions are grouped by the subsystem or pathway that their identifiers have in BiGG, VMH, KEGG or MetaCyc, so a group may be only a fragment of its pathway.

1. Trithionate Reductase
   Trithionate [extracellular] + Ubiquinol-8 [extracellular] <=> Ubiquinone-8 [cytosol] + Sulfite [cytosol] + H2S2O3 [cytosol]

2. TRANS-RXN0-240.cp
   BIOT [extracellular] <=> BIOT [cytosol]

3. Cotransport of L-histidine and H+
   2 H+ [extracellular] + 2 L-Histidine [extracellular] <=> 2 H+ [cytosol] + 2 L-Histidine [cytosol]

4. bicarbonate transport (Na/HCO3 cotransport)
   H2CO3 [extracellular] + Na+ [extracellular] <=> Na+ [cytosol] + H2CO3 [cytosol]

5. Cotransport of L-leucine and H+
   2 L-Leucine [extracellular] + 2 H+ [extracellular] <=> 2 H+ [cytosol] + 2 L-Leucine [cytosol]

6. Fructose-6-phosphate transport via phosphate antiport
   D-fructose-6-phosphate [extracellular] + 2 Phosphate [extracellular] <=> 2 Phosphate [cytosol] + D-fructose-6-phosphate [cytosol]

7. D-Fructose 6-phosphate transport via proton symport
   H+ [extracellular] + D-fructose-6-phosphate [extracellular] <=> H+ [cytosol] + D-fructose-6-phosphate [cytosol]

8. Rxnbwi-115367.Ce
   Co2+ [extracellular] + H2O [extracellular] + ATP [cytosol] <=> ADP [cytosol] + Phosphate [cytosol] + H+ [cytosol] + Co2+ [cytosol]

9. Light_rxn_1
   2 NADPH [cytosol] + O2 [cytosol] + 14 H+ [cytosol] => 2 H2O [extracellular] + 2 NADP [cytosol] + 12 H+ [extracellular]

10. Pantothenate transport via diffusion (extracellular to periplasm)
   PAN [extracellular] <=> PAN [cytosol]

11. deoxycytidine transport via diffusion (extracellular to periplasm)
   Deoxycytidine [extracellular] <=> Deoxycytidine [cytosol]

12. Nonpolar-Amino-Acid-Transporting Atpase, EC 3.6.3.22
   L-Valine [extracellular] + H2O [extracellular] + ATP [cytosol] => ADP [cytosol] + Phosphate [cytosol] + H+ [cytosol] + L-Valine [cytosol]

13. Cotransport of L-methionine and H+
   2 L-Methionine [extracellular] + 2 H+ [extracellular] <=> 2 L-Methionine [cytosol] + 2 H+ [cytosol]

14. Phosphate-Transporting Atpase, EC 3.6.3.27, 3.A.1.7.-, 7.3.2.1
   H2O [extracellular] + Phosphate [extracellular] + ATP [cytosol] => ADP [cytosol] + 2 Phosphate [cytosol] + H+ [cytosol]

15. Pyridoxine active transporter
   H2O [cytosol] + ATP [cytosol] + Pyridoxol [extracellular] => ADP [cytosol] + Phosphate [cytosol] + H+ [cytosol] + Pyridoxol [cytosol]

16. Cotransport of L-alanine and H+
   2 L-Alanine [extracellular] + 2 H+ [extracellular] <=> 2 L-Alanine [cytosol] + 2 H+ [cytosol]

17. Folate Transport (Plasma Membrane)
   Folate [extracellular] <=> Folate [cytosol]

18. Riboflavin permease
   Riboflavin [extracellular] <=> Riboflavin [cytosol]

19. ATP phosphohydrolase (polar-amino-acid-importing), EC 3.6.3.21
   L-Tyrosine [extracellular] + H2O [extracellular] + ATP [cytosol] => ADP [cytosol] + Phosphate [cytosol] + H+ [cytosol] + L-Tyrosine [cytosol]

20. Chloride/Proton Antiport
   2 Cl- [extracellular] + H+ [extracellular] <=> H+ [cytosol] + 2 Cl- [cytosol]

21. nitrite Reductase (Ubiquinole-8, periplasm)
   H+ [extracellular] + Nitrite [extracellular] + 3 Ubiquinol-8 [extracellular] => 2 H2O [cytosol] + NH3 [cytosol] + 3 Ubiquinone-8 [cytosol]

22. calcium efflux  via ABC system, EC 3.6.3.-, 3.6.3.8, 7.2.2.h
   Ca2+ [extracellular] + H2O [extracellular] + ATP [cytosol] <=> Ca2+ [cytosol] + ADP [cytosol] + Phosphate [cytosol] + H+ [cytosol]

23. Trans-Rxnavi-26458.Ce.Brachyexp.Adenosine_Adenosine
   Adenosine [extracellular] <=> Adenosine [cytosol]

24. Nicotinamide Transport
   Nicotinamide [extracellular] <=> Nicotinamide [cytosol]

25. Nonpolar-Amino-Acid-Transporting Atpase, EC 3.6.3.22
   H2O [extracellular] + ATP [cytosol] + L-Tryptophan [extracellular] => ADP [cytosol] + Phosphate [cytosol] + L-Tryptophan [cytosol] + H+ [cytosol]

26. Nonpolar-Amino-Acid-Transporting Atpase, EC 3.6.3.22
   L-Proline [extracellular] + H2O [extracellular] + ATP [cytosol] => ADP [cytosol] + Phosphate [cytosol] + H+ [cytosol] + L-Proline [cytosol]

27. Mg2+-Importing Atpase, EC 3.6.3.2, 7.2.2.m
   H2O [extracellular] + ATP [cytosol] + Mg [extracellular] => ADP [cytosol] + Phosphate [cytosol] + H+ [cytosol] + Mg [cytosol]

28. manganese transport in via permease (no H+)
   Mn2+ [extracellular] <=> Mn2+ [cytosol]

29. Cotransport of L-phenylalanine and H+
   2 L-Phenylalanine [extracellular] + 2 H+ [extracellular] <=> 2 L-Phenylalanine [cytosol] + 2 H+ [cytosol]

30. Thiamine transport via diffusion (extracellular to periplasm)
   Thiamin [extracellular] <=> Thiamin [cytosol]

31. L-Lysine Transport Out Via Proton Antiport Reversible
   L-Lysine [extracellular] + H+ [extracellular] <=> L-Lysine [cytosol] + H+ [cytosol]

32. Asparagine/Na+ symporter
   L-Asparagine [extracellular] + Na+ [extracellular] <=> L-Asparagine [cytosol] + Na+ [cytosol]

33. glucose transport via diffusion (extracellular to periplasm)
   D-Glucose [extracellular] <=> D-Glucose [cytosol]

34. Cotransport of L-serine and H+
   2 L-Serine [extracellular] + 2 H+ [extracellular] <=> 2 L-Serine [cytosol] + 2 H+ [cytosol]

35. sodium independent glutamine/arginine exchange
   L-Arginine [extracellular] + L-Glutamine [extracellular] <=> L-Arginine [cytosol] + L-Glutamine [cytosol]

36. Cotransport of L-glycine and H+
   2 Glycine [extracellular] + 2 H+ [extracellular] <=> 2 Glycine [cytosol] + 2 H+ [cytosol]

37. aspartate-glutamate peroxisomal shuttle
   L-Glutamate [extracellular] + L-Aspartate [extracellular] <=> L-Glutamate [cytosol] + L-Aspartate [cytosol]

38. L-Isoleucine Transport In Via Sodium Symport
   L-Isoleucine [extracellular] + Na+ [extracellular] <=> L-Isoleucine [cytosol] + Na+ [cytosol]

39. L-threonine  via sodium symport (periplasm)
   L-Threonine [extracellular] + Na+ [extracellular] <=> L-Threonine [cytosol] + Na+ [cytosol]

40. Cotransport of L-cysteine and H+
   2 H+ [extracellular] + 2 L-Cysteine [extracellular] <=> 2 H+ [cytosol] + 2 L-Cysteine [cytosol]